Pathway: Viral life cycle - HIV-1 - Gynuella sunshinyii
KEGG pathway gsn03250
Organism: Gynuella sunshinyii (Prokaryotes > Bacteria > other Gammaproteobacteria > Gynuella)
Genes are placed on KEGG's reference pathway by orthology. The organism may not use every step.
Class: Genetic Information Processing > Information processing in viruses

Genes:
  YC6258_04438: peptidyl-prolyl cis-trans isomerase (rotamase) - cyclophilin family [K03767; EC 5.2.1.8]
